Pathway: Streptomycin biosynthesis - Pyrococcus woesei
KEGG pathway pwe00521
Organism: Pyrococcus woesei (Prokaryotes > Archaea > Methanobacteriota > Pyrococcus)
Genes are placed on KEGG's reference pathway by orthology. The organism may not use every step.
Only part of this genome's gene assignments is listed here.
Class: Metabolism > Biosynthesis of other secondary metabolites

Reactions
D-Glucose 1-phosphate => dTDP-glucose. dTTP + D-Glucose 1-phosphate <=> Diphosphate + dTDP-glucose (R02328, EC 2.7.7.24). Catalysed by UDP-N-acetylglucosamine diphosphorylase / glucose-1-phosphate thymidylyltransferase / UDP-N-acetylgalactosamine diphosphorylase / glucosamine-1-phosphate N-acetyltransferase / galactosamine-1-phosphate N-acetyltransferase: glmU (ACMFNG_04165).
D-Glucose 1-phosphate <=> D-Glucose 6-phosphate (R08639, EC 5.4.2.2). Catalysed by phosphomannomutase / phosphoglucomutase: glmM (ACMFNG_06075).
